Cell wall organisation > cutin and suberin > cuticular lipid formation > alkane-forming pathway
Eucalyptus grandis, MapMan bin assignment (PLAZA 5.0)

Identifier: 21.9.1.7
Parent bin: Cell wall organisation > cutin and suberin > cuticular lipid formation
Child terms with annotated genes: Cell wall organisation > cutin and suberin > cuticular lipid formation > alkane-forming pathway > CER1-CER3 alkane-forming complex (24)

Cell wall organisation > cutin and suberin > cuticular lipid formation > alkane-forming pathway > CER1-CER3 alkane-forming complex (24):
Eucgr.D01120 Eucgr.G02646 Eucgr.G02647 Eucgr.L01814 Eucgr.L01815 Eucgr.L02074 Eucgr.L02937 LOC104425309 LOC104425730 LOC104433368 LOC104433932 LOC104435998 LOC104437478 LOC104441318 LOC104441320 LOC104441328 LOC104442848 LOC104442849 LOC104447828 LOC104454059 LOC104455784 LOC104455785 LOC104456033 LOC104456544
